Cofactor and Prosthetic Group Biosynthesis in Persicobacter sp. JZB09
Subsystem of KBase model GCF_001308105.1, a genome-scale metabolic model of Persicobacter sp. JZB09. It holds 4 reactions and 6 genes.
The model file names no subsystems; reactions are grouped by the subsystem or pathway that their identifiers have in BiGG, VMH, KEGG or MetaCyc, so a group may be only a fragment of its pathway.

- S-Adenosyl-L-methionine + S + Dethiobiotin -> L-Methionine + H+ + BIOT + 5'-Deoxyadenosine in the cytosol. Biotin synthase (EC 2.8.1.6), encoded by AO081_RS00020.
- NADH + H+ + 2-C-methyl-D-erythritol2-4-cyclodiphosphate -> H2O + NAD + 1-Hydroxy-2-methyl-2-butenyl 4-diphosphate in the cytosol. 2C-methyl-D-erythritol 2,4 cyclodiphosphate dehydratase, encoded by AO081_RS14950.
- ATP + L-Tyrosine + L-Cysteine + 1-deoxy-D-xylulose5-phosphate -> H2O + CO2 + PPi + AMP + L-Alanine + 2 H+ + 4-Methyl-5--2-phosphoethyl-thiazole + 4-Hydroxy-benzylalcohol in the cytosol. thiazole phosphate synthesis, encoded by AO081_RS11845 and AO081_RS24475 and AO081_RS08610 and AO081_RS02045.
- S-Adenosyl-L-methionine + 2-Demethylmenaquinone 8 -> S-Adenosyl-homocysteine + H+ + Menaquinone 8 in the cytosol. S-adenosylmethione:2-demethylmenaquinone methyltransferase, no gene assigned.